A KEGG organism pathway
Organism: Tritonibacter scottomollicae (Prokaryotes > Bacteria > Alphaproteobacteria > Tritonibacter)
Genes are placed on KEGG's reference pathway by orthology. The organism may not use every step.

Genes:
* rocF (R1T40_06050): arginase [K01476; EC 3.5.3.1]
* R1T40_12675: type III PLP-dependent enzyme [K01581; EC 4.1.1.17]
* petA (R1T40_16885): ubiquinol-cytochrome c reductase iron-sulfur subunit [K00411; EC 7.1.1.8]

This pathway is Efferocytosis - Tritonibacter scottomollicae.
KEGG pathway tsco04148
Class: Cellular Processes > Transport and catabolism
